Viral life cycle - HIV-1 - Mycobacterium seoulense
KEGG pathway mseo03250
Organism: Mycobacterium seoulense (Prokaryotes > Bacteria > Actinomycetota > Mycobacterium)
Derived from the reference map by orthology, which does not show that the pathway is active here.
Class: Genetic Information Processing > Information processing in viruses

Genes:
ppiA (MSEO_39980): peptidyl-prolyl cis-trans isomerase A [K03767; EC 5.2.1.8]
